Fatty acid beta-oxidation in Pseudonocardia endophytica

Class: Lipid metabolism. Proteins placed by automatic annotation (unreviewed entries).

Member: 3-hydroxyacyl-CoA dehydrogenase (EC 1.1.1.35). Genes: EV378_2745 (A0A4R1I108)
  a (3S)-3-hydroxyacyl-CoA + NAD(+) = a 3-oxoacyl-CoA + NADH + H(+) [RHEA:22432]
Other members. Genes: EV378_4540 (A0A4R1HLS1), EV378_2008 (A0A4R1I177)
